EMBL GEMs Flavobacterium saccharophilum DSM 1811: TCA cycle
Organism: Flavobacterium saccharophilum DSM 1811
4 reactions and 4 genes.
The model file names no subsystems; reactions are grouped by the subsystem or pathway that their identifiers have in BiGG, VMH, KEGG or MetaCyc, so a group may be only a fragment of its pathway.

- Fumarate + Menaquinol 6 => Succinate + Menaquinone 6 in the cytosol. FRD5 (EC 1.3.99.1), no gene assigned.
- ATP + Bicarbonate + Pyruvate => ADP + H+ + Oxaloacetate + Phosphate in the cytosol. Pyruvate carboxylase (EC 6.4.1.1), encoded by WP_072973477.1.
- NAD+ + Dihydrolipoamide => H+ + NADH + Lipoamide in the cytosol. Pyruvate dehydrogenase (dihydrolipoamide dehydrogenase) reversible (EC 1.8.1.4), encoded by WP_070907207.1 or WP_072975931.1.
- 2-Oxoglutarate + H+ + Lipoamide <=> CO2 + S Succinyldihydrolipoamide in the cytosol. Oxoglutarate dehydrogenase (lipoamide) (EC 1.2.4.2), encoded by WP_072970208.1.

Genes: WP_072970208.1, WP_072973477.1, WP_070907207.1, WP_072975931.1